PpGpp biosynthesis in Dyella tabacisoli

Class: Purine metabolism. Proteins placed by automatic annotation (unreviewed entries).

Sub-pathway: ppGpp from GDP
Step 1 of 1: guanosine-3',5'-bis(diphosphate) 3'-diphosphatase (EC 3.1.7.2). Genes: DVJ77_09045 (A0A369UQL8)
  guanosine 3',5'-bis(diphosphate) + H2O = GDP + diphosphate + H(+) [RHEA:14253]
